Phosphatidylserine biosynthesis in Buteo japonicus

Class: Phospholipid metabolism. Proteins placed by automatic annotation (unreviewed entries).

Member: L-serine-phosphatidylethanolamine phosphatidyltransferase (EC 2.7.8.29). Genes: ENSBJAG00000001648.1 (A0A8B9Z1A7)
  a 1,2-diacyl-sn-glycero-3-phosphoethanolamine + L-serine = a 1,2-diacyl-sn-glycero-3-phospho-L-serine + ethanolamine [RHEA:27606]
  1-octadecanoyl-2-(9Z-octadecenoyl)-sn-glycero-3-phosphoethanolamine + L-serine = 1-octadecanoyl-2-(9Z-octadecenoyl)-sn-glycero-3-phospho-L-serine + ethanolamine [RHEA:40795]
  1-hexadecanoyl-2-(9Z-octadecenoyl)-sn-glycero-3-phosphoethanolamine + L-serine = 1-hexadecanoyl-2-(9Z-octadecenoyl)-sn-glycero-3-phospho-L-serine + ethanolamine [RHEA:41484]
  1-octadecanoyl-2-(5Z,8Z,11Z,14Z)-eicosatetraenoyl-sn-glycero-3-phosphoethanolamine + L-serine = 1-octadecanoyl-2-(5Z,8Z,11Z,14Z)-eicosatetraenoyl-sn-glycero-3-phosphoserine + ethanolamine [RHEA:41500]
  1-(1Z-octadecenyl)-2-(9Z-octadecenoyl)-sn-glycero-3-phosphoethanolamine + L-serine = 1-(1Z-octadecenyl)-2-(9Z-octadecenoyl)-sn-glycero-3-phospho-L-serine + ethanolamine [RHEA:41600]
  1-octadecanoyl-2-(4Z,7Z,10Z,13Z,16Z,19Z-docosahexaenoyl)-sn-glycero-3-phosphoethanolamine + L-serine = 1-octadecanoyl-2-(4Z,7Z,10Z,13Z,16Z,19Z-docosahexaenoyl)-sn-glycero-3-phosphoserine + ethanolamine [RHEA:41492]
  1-(1Z-octadecenyl)-2-(4Z,7Z,10Z,13Z,16Z,19Z-docosahexaenoyl)-sn-glycero-3-phosphoethanolamine + L-serine = 1-(1Z-octadecenyl)-2-(4Z,7Z,10Z,13Z,16Z,19Z-docosahexaenoyl)-sn-glycero-3-phospho-L-serine + ethanolamine [RHEA:41496]
  1-hexadecanoyl-2-(4Z,7Z,10Z,13Z,16Z,19Z-docosahexaenoyl)-sn-glycero-3-phosphoethanolamine + L-serine = 1-hexadecanoyl-2-(4Z,7Z,10Z,13Z,16Z,19Z-docosahexaenoyl)-sn-glycero-3-phosphoserine + ethanolamine [RHEA:41488]
  1-(1Z-octadecenyl)-2-(5Z,8Z,11Z,14Z- eicosatetraenoyl)-sn-glycero-3-phosphoethanolamine + L-serine = 1-(1Z-octadecenyl)-2-(5Z,8Z,11Z,14Z-eicosatetraenoyl)-sn-glycero-3-phospho-L-serine + ethanolamine [RHEA:41604]
Member: L-serine-phosphatidylethanolamine phosphatidyltransferase (EC 2.7.8.29). Genes: ENSBJAG00000001648.1 (A0A8B9Z1B7)
  a 1,2-diacyl-sn-glycero-3-phosphoethanolamine + L-serine = a 1,2-diacyl-sn-glycero-3-phospho-L-serine + ethanolamine [RHEA:27606]
  1-hexadecanoyl-2-(4Z,7Z,10Z,13Z,16Z,19Z-docosahexaenoyl)-sn-glycero-3-phosphoethanolamine + L-serine = 1-hexadecanoyl-2-(4Z,7Z,10Z,13Z,16Z,19Z-docosahexaenoyl)-sn-glycero-3-phosphoserine + ethanolamine [RHEA:41488]
  1-octadecanoyl-2-(5Z,8Z,11Z,14Z)-eicosatetraenoyl-sn-glycero-3-phosphoethanolamine + L-serine = 1-octadecanoyl-2-(5Z,8Z,11Z,14Z)-eicosatetraenoyl-sn-glycero-3-phosphoserine + ethanolamine [RHEA:41500]
  1-hexadecanoyl-2-(9Z-octadecenoyl)-sn-glycero-3-phosphoethanolamine + L-serine = 1-hexadecanoyl-2-(9Z-octadecenoyl)-sn-glycero-3-phospho-L-serine + ethanolamine [RHEA:41484]
  1-(1Z-octadecenyl)-2-(4Z,7Z,10Z,13Z,16Z,19Z-docosahexaenoyl)-sn-glycero-3-phosphoethanolamine + L-serine = 1-(1Z-octadecenyl)-2-(4Z,7Z,10Z,13Z,16Z,19Z-docosahexaenoyl)-sn-glycero-3-phospho-L-serine + ethanolamine [RHEA:41496]
  1-octadecanoyl-2-(9Z-octadecenoyl)-sn-glycero-3-phosphoethanolamine + L-serine = 1-octadecanoyl-2-(9Z-octadecenoyl)-sn-glycero-3-phospho-L-serine + ethanolamine [RHEA:40795]
  1-(1Z-octadecenyl)-2-(5Z,8Z,11Z,14Z- eicosatetraenoyl)-sn-glycero-3-phosphoethanolamine + L-serine = 1-(1Z-octadecenyl)-2-(5Z,8Z,11Z,14Z-eicosatetraenoyl)-sn-glycero-3-phospho-L-serine + ethanolamine [RHEA:41604]
  1-(1Z-octadecenyl)-2-(9Z-octadecenoyl)-sn-glycero-3-phosphoethanolamine + L-serine = 1-(1Z-octadecenyl)-2-(9Z-octadecenoyl)-sn-glycero-3-phospho-L-serine + ethanolamine [RHEA:41600]
  1-octadecanoyl-2-(4Z,7Z,10Z,13Z,16Z,19Z-docosahexaenoyl)-sn-glycero-3-phosphoethanolamine + L-serine = 1-octadecanoyl-2-(4Z,7Z,10Z,13Z,16Z,19Z-docosahexaenoyl)-sn-glycero-3-phosphoserine + ethanolamine [RHEA:41492]
Member: L-serine-phosphatidylethanolamine phosphatidyltransferase (EC 2.7.8.29). Genes: ENSBJAG00000001648.1 (A0A8B9Z2C5)
  a 1,2-diacyl-sn-glycero-3-phosphoethanolamine + L-serine = a 1,2-diacyl-sn-glycero-3-phospho-L-serine + ethanolamine [RHEA:27606]
  1-octadecanoyl-2-(4Z,7Z,10Z,13Z,16Z,19Z-docosahexaenoyl)-sn-glycero-3-phosphoethanolamine + L-serine = 1-octadecanoyl-2-(4Z,7Z,10Z,13Z,16Z,19Z-docosahexaenoyl)-sn-glycero-3-phosphoserine + ethanolamine [RHEA:41492]
  1-hexadecanoyl-2-(4Z,7Z,10Z,13Z,16Z,19Z-docosahexaenoyl)-sn-glycero-3-phosphoethanolamine + L-serine = 1-hexadecanoyl-2-(4Z,7Z,10Z,13Z,16Z,19Z-docosahexaenoyl)-sn-glycero-3-phosphoserine + ethanolamine [RHEA:41488]
  1-(1Z-octadecenyl)-2-(5Z,8Z,11Z,14Z- eicosatetraenoyl)-sn-glycero-3-phosphoethanolamine + L-serine = 1-(1Z-octadecenyl)-2-(5Z,8Z,11Z,14Z-eicosatetraenoyl)-sn-glycero-3-phospho-L-serine + ethanolamine [RHEA:41604]
  1-hexadecanoyl-2-(9Z-octadecenoyl)-sn-glycero-3-phosphoethanolamine + L-serine = 1-hexadecanoyl-2-(9Z-octadecenoyl)-sn-glycero-3-phospho-L-serine + ethanolamine [RHEA:41484]
  1-(1Z-octadecenyl)-2-(4Z,7Z,10Z,13Z,16Z,19Z-docosahexaenoyl)-sn-glycero-3-phosphoethanolamine + L-serine = 1-(1Z-octadecenyl)-2-(4Z,7Z,10Z,13Z,16Z,19Z-docosahexaenoyl)-sn-glycero-3-phospho-L-serine + ethanolamine [RHEA:41496]
  1-(1Z-octadecenyl)-2-(9Z-octadecenoyl)-sn-glycero-3-phosphoethanolamine + L-serine = 1-(1Z-octadecenyl)-2-(9Z-octadecenoyl)-sn-glycero-3-phospho-L-serine + ethanolamine [RHEA:41600]
  1-octadecanoyl-2-(9Z-octadecenoyl)-sn-glycero-3-phosphoethanolamine + L-serine = 1-octadecanoyl-2-(9Z-octadecenoyl)-sn-glycero-3-phospho-L-serine + ethanolamine [RHEA:40795]
  1-octadecanoyl-2-(5Z,8Z,11Z,14Z)-eicosatetraenoyl-sn-glycero-3-phosphoethanolamine + L-serine = 1-octadecanoyl-2-(5Z,8Z,11Z,14Z)-eicosatetraenoyl-sn-glycero-3-phosphoserine + ethanolamine [RHEA:41500]
Member: L-serine-phosphatidylethanolamine phosphatidyltransferase (EC 2.7.8.29). Genes: ENSBJAG00000001648.1 (A0A8B9Z5S1)
  a 1,2-diacyl-sn-glycero-3-phosphoethanolamine + L-serine = a 1,2-diacyl-sn-glycero-3-phospho-L-serine + ethanolamine [RHEA:27606]
  1-octadecanoyl-2-(5Z,8Z,11Z,14Z)-eicosatetraenoyl-sn-glycero-3-phosphoethanolamine + L-serine = 1-octadecanoyl-2-(5Z,8Z,11Z,14Z)-eicosatetraenoyl-sn-glycero-3-phosphoserine + ethanolamine [RHEA:41500]
  1-octadecanoyl-2-(4Z,7Z,10Z,13Z,16Z,19Z-docosahexaenoyl)-sn-glycero-3-phosphoethanolamine + L-serine = 1-octadecanoyl-2-(4Z,7Z,10Z,13Z,16Z,19Z-docosahexaenoyl)-sn-glycero-3-phosphoserine + ethanolamine [RHEA:41492]
  1-(1Z-octadecenyl)-2-(5Z,8Z,11Z,14Z- eicosatetraenoyl)-sn-glycero-3-phosphoethanolamine + L-serine = 1-(1Z-octadecenyl)-2-(5Z,8Z,11Z,14Z-eicosatetraenoyl)-sn-glycero-3-phospho-L-serine + ethanolamine [RHEA:41604]
  1-hexadecanoyl-2-(9Z-octadecenoyl)-sn-glycero-3-phosphoethanolamine + L-serine = 1-hexadecanoyl-2-(9Z-octadecenoyl)-sn-glycero-3-phospho-L-serine + ethanolamine [RHEA:41484]
  1-octadecanoyl-2-(9Z-octadecenoyl)-sn-glycero-3-phosphoethanolamine + L-serine = 1-octadecanoyl-2-(9Z-octadecenoyl)-sn-glycero-3-phospho-L-serine + ethanolamine [RHEA:40795]
  1-(1Z-octadecenyl)-2-(9Z-octadecenoyl)-sn-glycero-3-phosphoethanolamine + L-serine = 1-(1Z-octadecenyl)-2-(9Z-octadecenoyl)-sn-glycero-3-phospho-L-serine + ethanolamine [RHEA:41600]
  1-hexadecanoyl-2-(4Z,7Z,10Z,13Z,16Z,19Z-docosahexaenoyl)-sn-glycero-3-phosphoethanolamine + L-serine = 1-hexadecanoyl-2-(4Z,7Z,10Z,13Z,16Z,19Z-docosahexaenoyl)-sn-glycero-3-phosphoserine + ethanolamine [RHEA:41488]
  1-(1Z-octadecenyl)-2-(4Z,7Z,10Z,13Z,16Z,19Z-docosahexaenoyl)-sn-glycero-3-phosphoethanolamine + L-serine = 1-(1Z-octadecenyl)-2-(4Z,7Z,10Z,13Z,16Z,19Z-docosahexaenoyl)-sn-glycero-3-phospho-L-serine + ethanolamine [RHEA:41496]
Member: L-serine-phosphatidylethanolamine phosphatidyltransferase (EC 2.7.8.29). Genes: ENSBJAG00000014010.1 (A0A8C0BS78)
  a 1,2-diacyl-sn-glycero-3-phosphoethanolamine + L-serine = a 1,2-diacyl-sn-glycero-3-phospho-L-serine + ethanolamine [RHEA:27606]
  a 1,2-diacyl-sn-glycero-3-phosphocholine + L-serine = a 1,2-diacyl-sn-glycero-3-phospho-L-serine + choline [RHEA:45088]
